Organism: Mus musculus (translated from human by orthology)

Regulation collected from pathway and interaction resources:
1. Ar (Androgen receptor) regulates transcription of [this gene product] [HTRIdb; PMID 20610535]

Target: Rec114
Identifier: Q9CWH4
Protein name: Meiotic recombination protein REC114